L-methionine salvage cycle I (bacteria and plants)

Organism: Daucus carota subsp. Sativus
Source: CarrotCyc enzyme list, placed on PMN pathways by enzyme name (computationally predicted pathway/genome database)

Reaction steps:
[S-adenosyl-L-methionine biosynthesis]
1. ATP + L-methionine + H2O => S-adenosyl-L-methionine + phosphate + diphosphate (EC 2.5.1.6; S-ADENMETSYN-RXN)
   enzyme: methionine adenosyltransferase, encoded by DCAR_026957, DCAR_018249, DCAR_012308, DCAR_002546, DCAR_029829, DCAR_012307, DCAR_025301, DCAR_024999, DCAR_030427
[spermidine biosynthesis I]
2. S-adenosyl-L-methionine + H+ => S-adenosyl 3-(methylsulfanyl)propylamine + CO2 (EC 4.1.1.50; SAMDECARB-RXN)
   enzyme: S-adenosylmethionine decarboxylase, encoded by DCAR_027136, DCAR_007213, DCAR_007531, DCAR_030581, DCAR_026286, DCAR_020093, DCAR_023723
3. putrescine + S-adenosyl 3-(methylsulfanyl)propylamine => H+ + spermidine + S-methyl-5'-thioadenosine (EC 2.5.1.16; SPERMIDINESYN-RXN)
   enzyme: spermidine synthase, encoded by DCAR_031094, DCAR_024141
[S-methyl-5'-thioadenosine degradation I]
4. S-methyl-5'-thioadenosine + H2O => 5-(methylsulfanyl)-D-ribose + adenine (EC 3.2.2.9, 3.2.2.16; METHYLTHIOADENOSINE-NUCLEOSIDASE-RXN)
   enzyme: 5'-methylthioadenosine nucleosidase, encoded by DCAR_003693, DCAR_028937
5. ATP + 5-(methylsulfanyl)-D-ribose => H+ + ADP + S-methyl-5-thio-α-D-ribose 1-phosphate (EC 2.7.1.100; 5-METHYLTHIORIBOSE-KINASE-RXN)
   enzyme: MTR kinase, encoded by DCAR_001652, DCAR_021982

Genes (22): DCAR_026957, DCAR_018249, DCAR_012308, DCAR_002546, DCAR_029829, DCAR_012307, DCAR_025301, DCAR_024999, DCAR_030427, DCAR_027136, DCAR_007213, DCAR_007531, DCAR_030581, DCAR_026286, DCAR_020093, DCAR_023723, DCAR_031094, DCAR_024141, DCAR_003693, DCAR_028937, DCAR_001652, DCAR_021982

Identifier: PWY-7528
Synonyms: 5'-methylthioadenosine cycle; MTA cycle; Yang cycle
Pathway class: L-methionine Salvage
Sub-pathways: S-methyl-5'-thioadenosine degradation I; spermidine biosynthesis I; S-adenosyl-L-methionine biosynthesis
Evidence in the reference record: computational

Summary (from the reference record of this pathway):
The biosynthesis of several important metabolites involves the consumption of L-methionine through the utilization of S-adenosyl-L-methionine (SAM), in a reaction that releases S-methyl-5'-thioadenosine (MTA). These metabilites include polyamines (see spermine biosynthesis, spermidine biosynthesis I and aminopropylcadaverine biosynthesis), ethene (see ethylene biosynthesis I (plants)), and bacterial auto-inducers (see autoinducer AI-1 biosynthesis). S-methyl-5'-thioadenosine is a strong inhibitor of polyamine biosynthesis and transmethylation reactions, and its concentration is tightly regulated through the methionine salvage cycle, where MTA is recycled through a series of reactions back to L-methionine. The methionine salvage pathway, also called the Yang cycle, is present with some variations in all types of organisms [PMID 19946895] (Escherichia coli is a notorious exception). It has been partially characterized from a number of organisms, including bacteria [PMID 8227039, 7852397, 8694776, 9880484, 11371200], plants, yeast [PMID 3906034], protozoal parasites [PMID 8585735, 11443076] and rat [PMID 7007366, 7068632, 7852397]. The pathway was best studied in the Gram-negative bacterium Klebsiella pneumoniae. While most of the pathway is conserved among all organisms, several variants exist that differ in the initial steps of the pathway, between S-methyl-5'-thioadenosine (MTA) and 5-(methylthio)ribulose 1-phosphate (MTRP). These variants, describing bacteria and plants, higher eukaryotes, and protozoa, are described by several pathways under S-methyl-5'-thioadenosine Degradation. This metabolic differences in the early steps of the methionine salvage pathway are being exploited for developing new drugs targeted against pathogenic microorganisms [PMID 2854458, 2153115, 1929327]. Several variants of the methionine salvage cycle are available in MetaCyc. The pathway shown here operates in bacteria and plants and includes polyamine biosynthesis. About This Pathway The pathway shown here depicts the formation of MTA by the production of the polyamine spermidine, although MTA is also formed during the biosynthesis of other polyamines. Unlike in higher eukaryotes, where the recycling of MTA to methionine starts with phosphorolytic cleavage by EC 2.4.2.28, S-methyl-5′-thioadenosine phosphorylase to yield S-(methyl-5-thio-α-D-ribose 1-phosphate, in most bacteria and plants this conversion is achieved by the action of two enzymes - EC 3.2.2.16, methylthioadenosine nucleosidase and EC 2.7.1.100, S-methyl-5-thioribose kinase, via the intermediate S-methyl-5-thio-D-ribose [PMID 8694776, 10574451] (see S-methyl-5'-thioadenosine degradation I). Once S-(methyl-5-thio-α-D-ribose 1-phosphate is formed, it is recycled back to L-methionine in 6 steps, comprising an isomerase, a dehydratase, an enolase, a phosphatase, an oxygenase, and a transaminase. The last enzyme, a glutamine-dependent transaminase, produces the byproduct 2-oxoglutaramate, which is believed to be toxic. Thus an additional enzyme, an ω-amidase that converts the latter to 2-oxoglutarate, is also considered a part of the pathway [PMID 24837359]. A few notes of interest about the enzymes of this pathway At least in some strains, such as Bacillus subtilis, EC 5.3.2.5, 2,3-diketo-5-methylthiopentyl-1-phosphate enolase, is a one of the few members of the RubisCO protein family [PMID 17352497]. The reaction catalyzed by EC 1.13.11.54, acireductone dioxygenase [iron(II)-requiring], can occur non-enzymatically in the presence of air. It is yet unknown whether the non-enzymatic reaction occurs in vivo [PMID 7852397]. If the enzyme that usually catalyzes this reaction binds a Ni2+ instead of Fe2+, it catalyzes a different reaction (EC 1.13.11.53, acireductone dioxygenase (Ni2+-requiring)), forming a shunt of the methionine salvage pathway (see 3-methylthiopropanoate biosynthesis) [PMID 7852397, 9880484, 11371200]. While the purpose of this shunt is yet unknown, it has been suggested that it may provide a mechanism for regulating L-methionine levels in vivo [PMID 11371200]. In some organisms, such as Klebsiella oxytoca, the reactions catalyzed by EC 5.3.2.5, 2,3-diketo-5-methylthiopentyl-1-phosphate enolase (MtnW) and EC 3.1.3.87, 2-hydroxy-3-keto-5-methylthiopentenyl-1-phosphate phosphatase (MtnX) are catalyzed by a single enzyme, EC 3.1.3.77, acireductone synthase (MtnC).
